L-arginine degradation via ADI pathway in Liquorilactobacillus nagelii

Class: Amino-acid degradation. Proteins placed by automatic annotation (unreviewed entries).

Sub-pathway: carbamoyl phosphate from L-arginine
Step 1 of 2: arginine deiminase (EC 3.5.3.6). Genes: arcA (BSQ50_08700, A0A3Q8CD71)
  L-arginine + H2O = L-citrulline + NH4(+) [RHEA:19597]
